Organism: Mus musculus (translated from human by orthology)

Regulation collected from pathway and interaction resources:
E2f4 (Transcription factor E2F4) regulates transcription of [this gene product] [HTRIdb; PMID 17531812]
Binding partners, no direction known: Gna13 [HPRD, SPIKE; PMID 9092554, 16189514]

Target: Gpr17
Identifier: Q6NS65
Protein name: Uracil nucleotide/cysteinyl leukotriene receptor